A KEGG organism pathway
Organism: Neofusicoccum parvum (Eukaryotes > Fungi > Ascomycetes > Dothideomycetes)
Genes are placed on KEGG's reference pathway by orthology. The organism may not use every step.

## Reactions
* Cephalosporin C => (7R)-7-(5-Carboxy-5-oxopentanoyl)aminocephalosporinate. Cephalosporin C + H2O + Oxygen <=> (7R)-7-(5-Carboxy-5-oxopentanoyl)aminocephalosporinate + Ammonia + Hydrogen peroxide (R07400, EC 1.4.3.3). Catalysed by D-amino-acid oxidase: UCRNP2_10370, UCRNP2_9880, UCRNP2_9137, UCRNP2_380, UCRNP2_5007, UCRNP2_1662.

## Other genes on the map
* UCRNP2_6955: putative acyl-coenzyme a:6-aminopenicillanic-acid-acyltransferase 40 kda protein [K19200]

The pathway described above: Penicillin and cephalosporin biosynthesis - Neofusicoccum parvum
KEGG pathway npa00311
Class: Metabolism > Biosynthesis of other secondary metabolites

Penicillins (Penams) and cephalosporins (cephems) are beta-lactam antibiotics containing 6-aminopenicillanate (6-APA) and 7-aminocephalosporanate (7-ACA) nuclei, respectively. 6-APA and 7-ACA are key intermediates for a variety of semisynthetic penicillin and cephalosporin derivatives. Penicillins are produced only by fungi, while cephalosporins (including cephamycins) are produced by fungi and bacteria. Both antibiotics are synthesized from L-2-aminoadipate, L-cysteine and L-valine through a common pathway. It starts with the condensation of these three amino acids by the non-ribosomal peptide synthetase to form the tripeptide delta-(L-2-aminoadipyl)-L-cysteinyl-D-valine (ACV). The linear ACV tripeptide is then converted to bicyclic isopenicillin N by isopenicillin N synthase, in which the beta-lactam ring is formed. Isopenicillin N is the branch point of penicillin and cephalosporin pathways.
